Reactions with no subsystem in Komagataella phaffii GS115
Subsystem of iMT1026V3 (YeastsModels), a genome-scale metabolic model of Komagataella phaffii GS115. It holds 20 reactions and 15 genes.

1. Acetyl-CoA:alcohol O-acetyltransferase (ACOHT), EC 2.3.1.84
   Acetyl-CoA + Ethanol → CoA + ethylacetate  (cytosol)

2. Alcohol Acetyltransferase (2-methylbutanol) (AC2MBTOHT)
   Acetyl-CoA + 2-methyl-1-butanol → CoA + 2-methylbutyl acetate  (cytosol)

3. Alcohol Acetyltransferase (Phenylethanol alcohol) (AC2PHETOHT)
   Acetyl-CoA + 2-Phenylethanol → CoA + Phenethyl acetate  (cytosol)

4. Isoamyl acetate-hydrolyzing esterase (ACIAMOHT)
   Acetyl-CoA + Isoamyl alcohol → CoA + Isoamyl acetate  (cytosol)

5. Isobutyl acetate-hydrolyzing esterase (ACIBUTOHT)
   Acetyl-CoA + Isobutyl alcohol → CoA + isobutyl acetate  (cytosol)

6. Pectin hydrolase (PECTH)
   H2O + Pectin → D-Galacturonate  (extracellular space)

7. hydrogen peroxide reductase (thioredoxin) (THIORDXi), EC 1.11.1.15, 1.11.1.16
   H2O2 + Reduced thioredoxin → 2 H2O + Oxidized thioredoxin  (cytosol)
   Genes: PAS_chr2-2_0220 or PAS_chr4_0284

8. trans-aconitate 3-methyltransferase (ACON3MT), EC 2.1.1.145
   S-Adenosyl-L-methionine + trans-Aconitate → S-Adenosyl-L-homocysteine + E-3-carboxyl-2-pentenedioate 5-methyl ester  (cytosol)
   Genes: PAS_chr3_0330

9. 2-deoxyglucose-6-phosphatase (2DOXG6PP), EC 3.1.3.68
   H2O + 2-Deoxy-D-glucose 6-phosphate → Phosphate + 2-Deoxy-D-glucose  (cytosol)
   Genes: PAS_chr2-1_0016

10. hydrogen peroxide reductase (thioredoxin), mitochondrial (THIORDXm), EC 1.11.1.15, 1.11.1.16
   H2O2 + Reduced thioredoxin ⇌ 2 H2O + Oxidized thioredoxin  (mitochondria)
   Genes: PAS_chr4_0284 or PAS_chr3_0906

11. Thioredoxin, nuclear, irreversible (THIORDXni), EC 1.11.1.15, 1.11.1.16
   Reduced thioredoxin + H2O2 → 2 H2O + Oxidized thioredoxin  (nucleus)
   Genes: PAS_chr4_0284 or PAS_chr1-1_0155

12. hydrogen peroxide reductase (thioredoxin), peroxisomal (THIORDXp), EC 1.11.1.15, 1.11.1.16
   H2O2 + Reduced thioredoxin ⇌ 2 H2O + Oxidized thioredoxin  (peroxisome)
   Genes: PAS_chr4_0284 or PAS_chr1-4_0659

13. Electron transfer flavoprotein-ubiquinone oxidoreductase (ETFQO), EC 1.5.5.1
   Ubiquinone-6 + Reduced electron-transferring flavoprotein ⇌ Ubiquinol-6 + Electron-transferring flavoprotein  (mitochondria)
   Genes: PAS_chr1-4_0058

14. L-ascorbate:oxygen oxidoreductase (FEROc), EC 1.16.3.1
   4 H+ + Oxygen + 4 Fe2+ → 2 H2O + 4 Fe3+  (cytosol)
   Genes: PAS_chr2-1_0787 or Q9C1Z1_PICPA

15. frdo (FRDO), EC 1.18.1.2
   H+ + 2 Reduced ferredoxin + NADP ⇌ 2 Oxidized ferredoxin + NADPH  (cytosol)
   Genes: PAS_chr3_0058

16. nitric oxide dioxygenase (NODOx), EC 1.14.12.17
   2 Oxygen + NADH + 2 Nitric oxide ⇌ H+ + NAD+ + 2 Nitrate  (cytosol)
   Genes: PAS_chr1-4_0188

17. hypotaurine:NAD+ oxidoreductase (HYPTAURDH), EC 1.8.1.3
   H2O + NAD+ + Hypotaurine → H+ + NADH + Taurine  (cytosol)

18. 3-Oxo-5alpha-steroid:(acceptor) delta4-oxidoreductase (3OASTO), EC 1.3.99.5
   NAD+ + 3-Oxo-5alpha-steroid ⇌ H+ + NADH + 3-Oxo-delta4-steroid  (cytosol)
   Genes: PAS_chr1-4_0673

19. 4-Nitrophenyl phosphate phosphohydrolase (4NPHPP), EC 3.1.3.41
   H2O + 4-Nitrophenyl phosphate → H+ + Phosphate + 4-Nitrophenol  (cytosol)
   Genes: PAS_chr2-2_0034

20. 3-Mercaptopyruvate:cyanide sulfurtransferase (MCPSULT), EC 2.8.1.2
   H+ + Sulfite + Mercaptopyruvate → Pyruvate + Thiosulfate  (cytosol)
   Genes: PAS_chr2-1_0698

Genes: PAS_chr2-2_0220, PAS_chr4_0284, PAS_chr3_0330, PAS_chr2-1_0016, PAS_chr3_0906, PAS_chr1-1_0155, PAS_chr1-4_0659, PAS_chr1-4_0058, PAS_chr2-1_0787, Q9C1Z1_PICPA, PAS_chr3_0058, PAS_chr1-4_0188, PAS_chr1-4_0673, PAS_chr2-2_0034, PAS_chr2-1_0698